Pathway: Pyrimidine metabolism - Arachis duranensis
KEGG pathway adu00240
Organism: Arachis duranensis (Eukaryotes > Plants > Eudicots > Pea family)
Genes are placed on KEGG's reference pathway by orthology. The organism may not use every step.
Class: Metabolism > Nucleotide metabolism

[Pyrimidine degradation, uracil => beta-alanine, thymine => 3-aminoisobutanoate (module M00046, complete in this genome)]
Step 1: Uracil <=> 5,6-Dihydrouracil. 5,6-Dihydrouracil + NADP+ <=> Uracil + NADPH + H+ (R00978, EC 1.3.1.2). Catalysed by dihydropyrimidine dehydrogenase (NADP+): 107490600.
Step 2: 5,6-Dihydrouracil <=> 3-Ureidopropionate. 5,6-Dihydrouracil + H2O <=> 3-Ureidopropionate (R02269, EC 3.5.2.2). Catalysed by dihydropyrimidinase: 107496605.
Step 3: 3-Ureidopropionate => beta-Alanine. 3-Ureidopropionate + H2O <=> beta-Alanine + CO2 + Ammonia (R00905, EC 3.5.1.6). Catalysed by beta-ureidopropionase: 107480479.
Step 4: New starting compound: Thymine <=> (R)-5,6-Dihydrothymine. (R)-5,6-Dihydrothymine + NADP+ <=> Thymine + NADPH + H+ (R01415, EC 1.3.1.2). Catalysed by dihydropyrimidine dehydrogenase (NADP+): 107490600.
Step 5: (R)-5,6-Dihydrothymine <=> (R)-3-Ureidoisobutyrate. (R)-5,6-Dihydrothymine + H2O <=> (R)-3-Ureidoisobutyrate (R03055, EC 3.5.2.2). Catalysed by dihydropyrimidinase: 107496605.
Step 6: (R)-3-Ureidoisobutyrate => (R)-3-Amino-2-methylpropanoate. (R)-3-Ureidoisobutyrate + H2O <=> (R)-3-Amino-2-methylpropanoate + CO2 + Ammonia (R04666, EC 3.5.1.6). Catalysed by beta-ureidopropionase: 107480479.

[Pyrimidine deoxyribonucleotide biosynthesis, UDP => dTTP (module M00938, complete in this genome)]
Step 1: UDP => dUDP. dUDP + Thioredoxin disulfide + H2O <=> Thioredoxin + UDP (R02018, EC 1.17.4.1). Catalysed by ribonucleoside-diphosphate reductase subunit M1: 107480342; ribonucleoside-diphosphate reductase subunit M2: 107494798, 107465192.
Step 2: dUDP <=> dUTP. ATP + dUDP <=> ADP + dUTP (R02331, EC 2.7.4.6). Catalysed by nucleoside-diphosphate kinase: 107464478, 107490977, 107479769, 107488327.
Step 3: dUTP => dUMP. dUTP + H2O <=> dUMP + Diphosphate (R02100, EC 3.6.1.23). Catalysed by dUTP diphosphatase: 107458078, 107468812.
Step 4: dUMP => dTMP. dUMP + 5,10-Methylenetetrahydrofolate <=> Dihydrofolate + dTMP (R02101, EC 2.1.1.45). Catalysed by dihydrofolate reductase / thymidylate synthase: 107460028, 107476648, 107471889.
Step 5: dTMP => dTDP. ATP + dTMP <=> ADP + dTDP (R02094, EC 2.7.4.9). Catalysed by dTMP kinase: 107462588, 107475005.
Step 6: dTDP <=> dTTP. ATP + dTDP <=> ADP + dTTP (R02093, EC 2.7.4.6). Catalysed by nucleoside-diphosphate kinase: 107464478, 107490977, 107479769, 107488327.

[Pyrimidine ribonucleotide biosynthesis, UMP => UDP/UTP,CDP/CTP (module M00052, complete in this genome)]
Step 1: UMP <=> UDP. ATP + UMP <=> ADP + UDP (R00158, EC 2.7.4.14, 2.7.4.22). Catalysed by uridylate kinase: 107480273; UMP-CMP kinase: 107472543, 107477568, 107494978.
Step 2: UDP <=> UTP. ATP + UDP <=> ADP + UTP (R00156, EC 2.7.4.6). Catalysed by nucleoside-diphosphate kinase: 107464478, 107490977, 107479769, 107488327.
Step 3: UTP => CTP. ATP + UTP + Ammonia <=> ADP + Orthophosphate + CTP (R00571, EC 6.3.4.2). Catalysed by CTP synthase: 107464867, 107476820, 107458916, 127743927. Alternatively: ATP + UTP + L-Glutamine + H2O <=> ADP + Orthophosphate + CTP + L-Glutamate (R00573, EC 6.3.4.2). Catalysed by CTP synthase: 107464867, 107476820, 107458916, 127743927.
Step 4: CTP <=> CDP. ATP + CDP <=> ADP + CTP (R00570, EC 2.7.4.6). Catalysed by nucleoside-diphosphate kinase: 107464478, 107490977, 107479769, 107488327.

[Deoxyribonucleotide biosynthesis, ADP/GDP/CDP/UDP => dATP/dGTP/dCTP/dUTP (module M00053, complete in this genome)]
Step 1: ADP => dADP. dADP + Thioredoxin disulfide + H2O <=> Thioredoxin + ADP (R02017, EC 1.17.4.1). Catalysed by ribonucleoside-diphosphate reductase subunit M1: 107480342; ribonucleoside-diphosphate reductase subunit M2: 107494798, 107465192.
Step 2: dADP => dATP. ATP + dADP <=> ADP + dATP (R01137, EC 2.7.4.6). Catalysed by nucleoside-diphosphate kinase: 107464478, 107490977, 107479769, 107488327.
Step 3: New starting compound: GDP => dGDP. dGDP + Thioredoxin disulfide + H2O <=> GDP + Thioredoxin (R02019, EC 1.17.4.1). Catalysed by ribonucleoside-diphosphate reductase subunit M1: 107480342; ribonucleoside-diphosphate reductase subunit M2: 107494798, 107465192.
Step 4: dGDP => dGTP. ATP + dGDP <=> ADP + dGTP (R01857, EC 2.7.4.6). Catalysed by nucleoside-diphosphate kinase: 107464478, 107490977, 107479769, 107488327.
Step 5: New starting compound: CDP => dCDP. dCDP + Thioredoxin disulfide + H2O <=> Thioredoxin + CDP (R02024, EC 1.17.4.1). Catalysed by ribonucleoside-diphosphate reductase subunit M1: 107480342; ribonucleoside-diphosphate reductase subunit M2: 107494798, 107465192.
Step 6: dCDP <=> dCTP. ATP + dCDP <=> ADP + dCTP (R02326, EC 2.7.4.6). Catalysed by nucleoside-diphosphate kinase: 107464478, 107490977, 107479769, 107488327.
Step 7: New starting compound: UDP => dUDP. Reaction R02018 (107480342, 107494798, 107465192), as in step 1 of module M00938.
Step 8: dUDP <=> dUTP. Reaction R02331 (107464478, 107490977, 107479769, 107488327), as in step 2 of module M00938.

[Further reactions]
- L-Glutamine => Carbamoyl phosphate. 2 ATP + L-Glutamine + HCO3- + H2O <=> 2 ADP + Orthophosphate + L-Glutamate + Carbamoyl phosphate (R00575, EC 6.3.5.5). Catalysed by carbamoyl-phosphate synthase large subunit: 107459334, 107476981, 107461708; carbamoyl-phosphate synthase small subunit: 107470341, 107469278.
- Carbamoyl phosphate => N-Carbamoyl-L-aspartate. Carbamoyl phosphate + L-Aspartate <=> Orthophosphate + N-Carbamoyl-L-aspartate (R01397, EC 2.1.3.2). Catalysed by aspartate carbamoyltransferase catalytic subunit: 107496350, 107481641.
- N-Carbamoyl-L-aspartate <=> (S)-Dihydroorotate. (S)-Dihydroorotate + H2O <=> N-Carbamoyl-L-aspartate (R01993, EC 3.5.2.3). Catalysed by dihydroorotase: 107473910, 107462769.
- (S)-Dihydroorotate <=> Orotate. (S)-Dihydroorotate + Quinone <=> Orotate + Hydroquinone (R01868, EC 1.3.5.2). Catalysed by dihydroorotate dehydrogenase: 107467357.
- Orotate + 5-Phospho-alpha-D-ribose 1-diphosphate <=> Orotidine 5'-phosphate. Orotidine 5'-phosphate + Diphosphate <=> Orotate + 5-Phospho-alpha-D-ribose 1-diphosphate (R01870, EC 2.4.2.10). Catalysed by uridine monophosphate synthetase: 107462749, 107485607.
- Orotidine 5'-phosphate => UMP. Orotidine 5'-phosphate <=> UMP + CO2 (R00965, EC 4.1.1.23). Catalysed by uridine monophosphate synthetase: 107462749, 107485607.
- Uracil => UMP. UMP + Diphosphate <=> Uracil + 5-Phospho-alpha-D-ribose 1-diphosphate (R00966, EC 2.4.2.9). Catalysed by uracil phosphoribosyltransferase: 107475036.
- UMP => Uridine. UMP + H2O <=> Uridine + Orthophosphate (R00963, EC 3.1.3.5). Catalysed by 5'/3'-nucleotidase: 107488538, 107461445.
- Uridine => UMP. ATP + Uridine <=> ADP + UMP (R00964, EC 2.7.1.48). Catalysed by uridine kinase: 107489715, 107459048, 107494792, 107496192, 107491253, 107469099, 107478349, 127744831.
- Uracil <=> Pseudouridine 5'-phosphate. Uracil + D-Ribose 5-phosphate <=> Pseudouridine 5'-phosphate + H2O (R01055, EC 4.2.1.70). Catalysed by pseudouridylate synthase: 107470977.
- Uridine => UMP. UTP + Uridine <=> UDP + UMP (R00967). Catalysed by uridine kinase: 107489715, 107459048, 107494792, 107496192, 107491253, 107469099, 107478349, 127744831.
- Uridine => UMP. GTP + Uridine <=> GDP + UMP (R00968, EC 2.7.1.48). Catalysed by uridine kinase: 107489715, 107459048, 107494792, 107496192, 107491253, 107469099, 107478349, 127744831.
- Uridine => UMP. ITP + Uridine <=> IDP + UMP (R00970). Catalysed by uridine kinase: 107489715, 107459048, 107494792, 107496192, 107491253, 107469099, 107478349, 127744831.
- Uridine => Uracil. Uridine + H2O <=> Uracil + D-Ribose (R01080, EC 3.2.2.3). Catalysed by uridine nucleosidase: 107476208, 107493738, 107471916.
- Uridine => UMP. dGTP + Uridine <=> dGDP + UMP (R01880). Catalysed by uridine kinase: 107489715, 107459048, 107494792, 107496192, 107491253, 107469099, 107478349, 127744831.
- Uridine => UMP. dTTP + Uridine <=> dTDP + UMP (R02097). Catalysed by uridine kinase: 107489715, 107459048, 107494792, 107496192, 107491253, 107469099, 107478349, 127744831.
- Uridine => UMP. dCTP + Uridine <=> dCDP + UMP (R02327). Catalysed by uridine kinase: 107489715, 107459048, 107494792, 107496192, 107491253, 107469099, 107478349, 127744831.
- Uridine => UMP. dUTP + Uridine <=> dUDP + UMP (R02332). Catalysed by uridine kinase: 107489715, 107459048, 107494792, 107496192, 107491253, 107469099, 107478349, 127744831.
- UDP => UMP. UDP + H2O <=> UMP + Orthophosphate (R00155, EC 3.6.1.5). Catalysed by apyrase: 107489500; apyrase: 107470258, 107471930, 107494537, 107470257.
- dUMP => dUDP. ATP + dUMP <=> ADP + dUDP (R02098, EC 2.7.4.9). Catalysed by dTMP kinase: 107462588, 107475005.
- dUMP => Deoxyuridine. dUMP + H2O <=> Deoxyuridine + Orthophosphate (R02102, EC 3.1.3.5, 3.1.3.89). Catalysed by 5'/3'-nucleotidase: 107488538, 107461445; 5'-deoxynucleotidase: 107491263, 107459595.
- Deoxyuridine => dUMP. ATP + Deoxyuridine <=> ADP + dUMP (R02099, EC 2.7.1.21). Catalysed by thymidine kinase: 107472468, 107472618, 107463705.
- dTMP => Thymidine. dTMP + H2O <=> Thymidine + Orthophosphate (R01569, EC 3.1.3.5, 3.1.3.89). Catalysed by 5'/3'-nucleotidase: 107488538, 107461445; 5'-deoxynucleotidase: 107491263, 107459595.
- Thymidine => dTMP. ATP + Thymidine <=> ADP + dTMP (R01567, EC 2.7.1.21). Catalysed by thymidine kinase: 107472468, 107472618, 107463705.
- dTDP => dTMP. dTDP + H2O <=> dTMP + Orthophosphate (R02092, EC 3.6.1.5). Catalysed by apyrase: 107489500; apyrase: 107470258, 107471930, 107494537, 107470257.
- dTTP => dTDP. dTTP + H2O <=> dTDP + Orthophosphate (R02095, EC 3.6.1.5). Catalysed by apyrase: 107489500; apyrase: 107470258, 107471930, 107494537, 107470257.
- dTTP => dTMP. dTTP + H2O <=> dTMP + Diphosphate (R11323, EC 3.6.1.9). Catalysed by ectonucleotide pyrophosphatase/phosphodiesterase family member 1/3: 107490102, 107479282.
- UTP => UDP. UTP + H2O <=> UDP + Orthophosphate (R00159, EC 3.6.1.5). Catalysed by apyrase: 107489500; apyrase: 107470258, 107471930, 107494537, 107470257.
- UTP => UMP. UTP + H2O <=> UMP + Diphosphate (R00662, EC 3.6.1.9). Catalysed by ectonucleotide pyrophosphatase/phosphodiesterase family member 1/3: 107490102, 107479282.
- CTP => CMP. CTP + H2O <=> CMP + Diphosphate (R00515, EC 3.6.1.9). Catalysed by ectonucleotide pyrophosphatase/phosphodiesterase family member 1/3: 107490102, 107479282.
- Cytidine => CMP. ATP + Cytidine <=> ADP + CMP (R00513, EC 2.7.1.48). Catalysed by uridine kinase: 107489715, 107459048, 107494792, 107496192, 107491253, 107469099, 107478349, 127744831.
- CMP => Cytidine. CMP + H2O <=> Cytidine + Orthophosphate (R00511, EC 3.1.3.5, 3.1.3.91). Catalysed by 5'/3'-nucleotidase: 107488538, 107461445; 7-methylguanosine nucleotidase: 107466585.
- Cytidine => CMP. UTP + Cytidine <=> UDP + CMP (R00516). Catalysed by uridine kinase: 107489715, 107459048, 107494792, 107496192, 107491253, 107469099, 107478349, 127744831.
- CMP <=> CDP. ATP + CMP <=> ADP + CDP (R00512, EC 2.7.4.14). Catalysed by UMP-CMP kinase: 107472543, 107477568, 107494978.
- CDP => CMP. CDP + H2O <=> CMP + Orthophosphate (R00514, EC 3.6.1.5). Catalysed by apyrase: 107489500; apyrase: 107470258, 107471930, 107494537, 107470257.
- dCTP => dCMP. dCTP + H2O <=> dCMP + Diphosphate (R01668, EC 3.6.1.12). Catalysed by dCTP diphosphatase: 107460276, 107468380, 107463489, 107484717.
- dCMP => dUMP. dCMP + H2O <=> dUMP + Ammonia (R01663, EC 3.5.4.12). Catalysed by dCMP deaminase: 107490777.
- dCMP => Deoxycytidine. dCMP + H2O <=> Deoxycytidine + Orthophosphate (R01664, EC 3.1.3.5, 3.1.3.89). Catalysed by 5'/3'-nucleotidase: 107488538, 107461445; 5'-deoxynucleotidase: 107491263, 107459595.
- dCMP <=> dCDP. ATP + dCMP <=> ADP + dCDP (R01665, EC 2.7.4.14). Catalysed by UMP-CMP kinase: 107472543, 107477568, 107494978.
- 2'-Deoxy-5-hydroxymethylcytidine-5'-diphosphate => 2'-Deoxy-5-hydroxymethylcytidine-5'-triphosphate. 2'-Deoxy-5-hydroxymethylcytidine-5'-diphosphate + ATP <=> 2'-Deoxy-5-hydroxymethylcytidine-5'-triphosphate + ADP (R00139, EC 2.7.4.6). Catalysed by nucleoside-diphosphate kinase: 107464478, 107490977, 107479769, 107488327.
- Deoxycytidine => Deoxyuridine. Deoxycytidine + H2O <=> Deoxyuridine + Ammonia (R02485, EC 3.5.4.5). Catalysed by cytidine deaminase: 107479631, 107490139.
- Cytidine => CMP. GTP + Cytidine <=> GDP + CMP (R00517, EC 2.7.1.48). Catalysed by uridine kinase: 107489715, 107459048, 107494792, 107496192, 107491253, 107469099, 107478349, 127744831.
- Cytidine => CMP. dATP + Cytidine <=> dADP + CMP (R01548). Catalysed by uridine kinase: 107489715, 107459048, 107494792, 107496192, 107491253, 107469099, 107478349, 127744831.
- Cytidine => Uridine. Cytidine + H2O <=> Uridine + Ammonia (R01878, EC 3.5.4.5). Catalysed by cytidine deaminase: 107479631, 107490139.
- Cytidine => CMP. dGTP + Cytidine <=> dGDP + CMP (R02091). Catalysed by uridine kinase: 107489715, 107459048, 107494792, 107496192, 107491253, 107469099, 107478349, 127744831.
- Cytidine => CMP. dCTP + Cytidine <=> dCDP + CMP (R02371). Catalysed by uridine kinase: 107489715, 107459048, 107494792, 107496192, 107491253, 107469099, 107478349, 127744831.
- Cytidine => CMP. dUTP + Cytidine <=> dUDP + CMP (R02372). Catalysed by uridine kinase: 107489715, 107459048, 107494792, 107496192, 107491253, 107469099, 107478349, 127744831.
- CTP => CDP. CTP + H2O <=> CDP + Orthophosphate (R00569, EC 3.6.1.5). Catalysed by apyrase: 107489500; apyrase: 107470258, 107471930, 107494537, 107470257.
- P1,P4-Bis(5'-uridyl) tetraphosphate => UTP. P1,P4-Bis(5'-uridyl) tetraphosphate + H2O <=> UTP + UMP (R00969, EC 3.6.1.17). Catalysed by bis(5'-nucleosidyl)-tetraphosphatase: 107483420, 107483428.
- 3'-UMP => Uridine. 3'-UMP + H2O <=> Uridine + Orthophosphate (R01877, EC 3.1.3.6). Catalysed by 5'/3'-nucleotidase: 107488538, 107461445.
- 3'-CMP => Cytidine. 3'-CMP + H2O <=> Cytidine + Orthophosphate (R02370, EC 3.1.3.6). Catalysed by 5'/3'-nucleotidase: 107488538, 107461445.

[Compounds on the reference map, across all species]
UDP; DNA; RNA; CMP; CTP; L-Glutamine; UTP; Urea; beta-Alanine; UMP; Uracil; CDP; 5-Phospho-alpha-D-ribose 1-diphosphate; Carbamoyl phosphate; Thymine; Thymidine; 3-Oxopropanoate; dCMP; Orotate; Uridine; (S)-Dihydroorotate; dTDP; dTMP; dUMP; Cytosine; Malonate; 5,6-Dihydrouracil; N-Carbamoyl-L-aspartate; dCTP; dTTP; dUTP; Cytidine; Deoxyuridine; 2-Deoxy-D-ribose 1-phosphate; dCDP; Barbiturate; Deoxycytidine; 3',5'-Cyclic CMP; 3-Hydroxypropanoate; Orotidine 5'-phosphate; Pseudouridine 5'-phosphate; (R)-3-Amino-2-methylpropanoate; dUDP; 3'-UMP; Carbamate; Pseudouridine; Methylmalonate; 2',3'-Cyclic CMP; 2',3'-Cyclic UMP; 5-Methylcytosine; 3-Ureidopropionate; 5-Hydroxymethyldeoxycytidylate; 5-Methylbarbiturate; 3'-CMP; P1,P4-Bis(5'-uridyl) tetraphosphate; 2'-Deoxy-5-hydroxymethylcytidine-5'-diphosphate; 2'-Deoxy-5-hydroxymethylcytidine-5'-triphosphate; 3-Oxo-3-ureidopropanoate; (Z)-3-Ureidoacrylate peracid; (Z)-3-Peroxyaminoacrylate; Aminoacrylate; Ureidoacrylate; 3-Oxo-3-ureidoisobutyrate; (R)-5,6-Dihydrothymine; (R)-3-Ureidoisobutyrate; 3',5'-Cyclic UMP

[Modules complete in this genome]
- Pyrimidine degradation, uracil => beta-alanine, thymine => 3-aminoisobutanoate (M00046)
- Pyrimidine ribonucleotide biosynthesis, UMP => UDP/UTP,CDP/CTP (M00052)
- Deoxyribonucleotide biosynthesis, ADP/GDP/CDP/UDP => dATP/dGTP/dCTP/dUTP (M00053)
- Pyrimidine deoxyribonucleotide biosynthesis, UDP => dTTP (M00938)

[Related pathways]
- Pentose phosphate pathway; Arginine biosynthesis; Alanine, aspartate and glutamate metabolism; Valine, leucine and isoleucine degradation; beta-Alanine metabolism
